Nicotinate and nicotinamide metabolism - Agromyces marinus
KEGG pathway amau00760
Organism: Agromyces marinus (Prokaryotes > Bacteria > Actinomycetota > Agromyces)
The steps and any description are KEGG's general ones. This genome's genes are matched to them by orthology.
Only part of this genome's gene assignments is listed here.
Class: Metabolism > Metabolism of cofactors and vitamins

NAD biosynthesis, aspartate => quinolinate => NAD (module M00115, complete in this genome)
1) L-Aspartate => Iminoaspartate. L-Aspartate + Oxygen <=> Iminoaspartate + Hydrogen peroxide (R00481, EC 1.4.3.16). Catalysed by L-aspartate oxidase: nadB (DSM26151_19960). Alternatively: L-Aspartate + NAD+ <=> Iminoaspartate + NADH + H+ (R07410, EC 1.4.1.21). Catalysed by aspartate dehydrogenase: nadX (DSM26151_04230). Alternatively: L-Aspartate + NADP+ <=> Iminoaspartate + NADPH + H+ (R07407, EC 1.4.1.21). Catalysed by aspartate dehydrogenase: nadX.
2) Iminoaspartate => Quinolinate. Quinolinate + 2 H2O + Orthophosphate <=> Iminoaspartate + Glycerone phosphate (R04292, EC 2.5.1.72). Catalysed by quinolinate synthase: nadA (DSM26151_19950).
3) Quinolinate => Nicotinate D-ribonucleotide. Nicotinate D-ribonucleotide + Diphosphate + CO2 <=> Quinolinate + 5-Phospho-alpha-D-ribose 1-diphosphate (R03348, EC 2.4.2.19). Catalysed by nicotinate-nucleotide pyrophosphorylase (carboxylating): nadC (DSM26151_19970).
4) Nicotinate D-ribonucleotide <=> Deamino-NAD+. ATP + Nicotinate D-ribonucleotide <=> Diphosphate + Deamino-NAD+ (R03005, EC 2.7.7.18). Catalysed by nicotinate-nucleotide adenylyltransferase: nadD (DSM26151_15460).
5) Deamino-NAD+ => NAD+. ATP + Deamino-NAD+ + Ammonia <=> AMP + Diphosphate + NAD+ (R00189, EC 6.3.1.5). Catalysed by NAD+ synthase: nadE (DSM26151_17150).

Further reactions
  Succinate semialdehyde => Succinate. Succinate semialdehyde + NAD+ + H2O <=> Succinate + NADH + H+ (R00713, EC 1.2.1.16). Catalysed by succinate-semialdehyde dehydrogenase / glutarate-semialdehyde dehydrogenase: sad_1 (DSM26151_04310), gabD1 (DSM26151_04620), sad_2 (DSM26151_04820), gabD2 (DSM26151_19630).
  Succinate semialdehyde => Succinate. Succinate semialdehyde + NADP+ + H2O <=> Succinate + NADPH + H+ (R00714, EC 1.2.1.16, 1.2.1.79). Catalysed by succinate-semialdehyde dehydrogenase / glutarate-semialdehyde dehydrogenase: sad_1, gabD1, sad_2, gabD2.
  Nicotinate D-ribonucleotide <=> Nicotinate. Nicotinate D-ribonucleotide + Diphosphate + ADP + Orthophosphate <=> Nicotinate + 5-Phospho-alpha-D-ribose 1-diphosphate + ATP + H2O + H+ (R01724, EC 6.3.4.21). Catalysed by nicotinate phosphoribosyltransferase: pncB1 (DSM26151_19200).
  Nicotinate D-ribonucleotide => Nicotinate D-ribonucleoside. Nicotinate D-ribonucleotide + H2O <=> Nicotinate D-ribonucleoside + Orthophosphate (R03346, EC 3.1.3.5). Catalysed by 5'-nucleotidase: yhcR (DSM26151_24710); 5'-nucleotidase: hdpA (DSM26151_27580).
  Nicotinate D-ribonucleoside <=> Nicotinate. Nicotinate D-ribonucleoside + Orthophosphate <=> Nicotinate + alpha-D-Ribose 1-phosphate + H+ (R02295, EC 2.4.2.1). Catalysed by purine-nucleoside phosphorylase: punA (DSM26151_08700).
  Deamino-NAD+ => Nicotinate D-ribonucleotide. Deamino-NAD+ + H2O <=> AMP + Nicotinate D-ribonucleotide (R03004, EC 3.6.1.22). Catalysed by NAD+ diphosphatase: nudC (DSM26151_19450).
  Nicotinamide => Nicotinate. Nicotinamide + H2O <=> Nicotinate + Ammonia (R01268, EC 3.5.1.19). Catalysed by nicotinamidase/pyrazinamidase: pncA (DSM26151_08080).
  NAD+ => Nicotinamide D-ribonucleotide. NAD+ + H2O <=> AMP + Nicotinamide D-ribonucleotide (R00103, EC 3.6.1.22). Catalysed by NAD+ diphosphatase: nudC.
  Nicotinamide D-ribonucleotide <=> NAD+. ATP + Nicotinamide D-ribonucleotide <=> Diphosphate + NAD+ (R00137, EC 2.7.7.18). Catalysed by nicotinate-nucleotide adenylyltransferase: nadD.
  NAD+ => NADP+. ATP + NAD+ <=> ADP + NADP+ (R00104, EC 2.7.1.23). Catalysed by NAD+ kinase: ppnK (DSM26151_12380).
  NAD+ => Nicotinamide. NAD+ + Histone N6-acetyl-L-lysine + H2O <=> Nicotinamide + Histone-L-lysine + O-Acetyl-ADP-ribose + H+ (R10633, EC 2.3.1.286). Catalysed by NAD-dependent protein deacetylase/lipoamidase: cobB_1 (DSM26151_06880).
  NAD+ => Nicotinamide. NAD+ + Protein N6-acetyl-L-lysine + H2O <=> Nicotinamide + Protein lysine + O-Acetyl-ADP-ribose + H+ (R10634, EC 2.3.1.286). Catalysed by NAD-dependent protein deacetylase/lipoamidase: cobB_1.
  NAD+ <=> NADP+. NADPH + NAD+ + H+ <=> NADP+ + NADH + H+ (R13176, EC 7.1.1.1). Catalysed by proton-translocating NAD(P)+ transhydrogenase subunit alpha: pntA (DSM26151_29970); proton-translocating NAD(P)+ transhydrogenase subunit beta: pntB (DSM26151_29960).
  Nicotinamide D-ribonucleotide => Nicotinate D-ribonucleotide. Nicotinamide D-ribonucleotide + H2O <=> Nicotinate D-ribonucleotide + Ammonia (R02322, EC 3.5.1.42). Catalysed by nicotinamide-nucleotide amidase: cinA (DSM26151_11850).
  Nicotinamide D-ribonucleotide => Nicotinamide-beta-riboside. Nicotinamide D-ribonucleotide + H2O <=> Nicotinamide-beta-riboside + Orthophosphate (R02323, EC 3.1.3.5). Catalysed by 5'-nucleotidase: yhcR; 5'-nucleotidase: hdpA.
  Nicotinamide-beta-riboside <=> Nicotinamide. Nicotinamide-beta-riboside + Orthophosphate <=> Nicotinamide + alpha-D-Ribose 1-phosphate (R02294, EC 2.4.2.1). Catalysed by purine-nucleoside phosphorylase: punA.

Modules complete in this genome
  NAD biosynthesis, aspartate => quinolinate => NAD (M00115)
